EMBL GEMs Oceanicaulis alexandrii DSM 11625: Lipopolysaccharide Biosynthesis / Recycling
Organism: Oceanicaulis alexandrii DSM 11625
15 reactions and 13 genes.
The model file names no subsystems; reactions are grouped by the subsystem or pathway that their identifiers have in BiGG, VMH, KEGG or MetaCyc, so a group may be only a fragment of its pathway.

1. 3-deoxy -D-manno-octulosonic -acid 8-phosphate synthase (KDOPS), EC 2.5.1.55
   D-Arabinose 5-phosphate + H2O + Phosphoenolpyruvate => 3-Deoxy-D-manno-octulosonate 8-phosphate + Phosphate  (cytosol)
   Genes: WP_022699466.1

2. 3-deoxy-manno-octulosonate-8-phosphatase (KDOPP), EC 3.1.3.45
   H2O + 3-Deoxy-D-manno-octulosonate 8-phosphate => 3-Deoxy-D-manno-2-octulosonate + Phosphate  (cytosol)

3. 3-deoxy-manno-octulosonate cytidylyltransferase (KDOCT2), EC 2.7.7.38
   CTP + 3-Deoxy-D-manno-2-octulosonate => CMP-3-deoxy-D-manno-octulosonate + Diphosphate  (cytosol)
   Genes: WP_022700420.1

4. 3-deoxy-D-manno-octulosonic acid transferase (MOAT), EC 2.4.99.12
   CMP-3-deoxy-D-manno-octulosonate + 2,3,2'3'-Tetrakis(beta-hydroxymyristoyl)-D-glucosaminyl-1,6-beta-D-glucosamine 1,4'-bisphosphate => CMP + H+ + KDO-lipid IV(A)  (cytosol)
   Genes: WP_022701611.1

5. 3-deoxy-D-manno-octulosonic acid transferase (MOAT2), EC 2.4.99.13
   CMP-3-deoxy-D-manno-octulosonate + KDO-lipid IV(A) => CMP + H+ + KDO(2)-lipid IV(A)  (cytosol)
   Genes: WP_022701611.1

6. Endotoxin Synthesis (lauroyl transferase) (EDTXS1), EC 2.3.1.241
   Dodecanoyl-ACP (n-C12:0ACP) + KDO(2)-lipid IV(A) => Acyl carrier protein + KDO(2)-lipid IV(A) with laurate  (cytosol)
   Genes: WP_022701609.1

7. UDP-N-acetylglucosamine acyltransferase (UAGAAT), EC 2.3.1.129
   (R)-3-Hydroxytetradecanoyl-[acyl-carrier protein] + UDP-N-acetyl-D-glucosamine <=> Acyl carrier protein + UDP-3-O-(3-hydroxytetradecanoyl)-N-acetylglucosamine  (cytosol)
   Genes: WP_022699557.1 or (WP_009800441.1 and WP_022699557.1)

8. UDP-3-O-acetylglucosamine deacetylase (UHGADA), EC 3.5.1.108
   H2O + UDP-3-O-(3-hydroxytetradecanoyl)-N-acetylglucosamine => Acetate + UDP-3-O-(3-hydroxytetradecanoyl)-D-glucosamine  (cytosol)
   Genes: WP_040705177.1

9. UDP-3-O-(3-hydroxymyristoyl)glucosamine acyltransferase (U23GAAT), EC 2.3.1.191
   (R)-3-Hydroxytetradecanoyl-[acyl-carrier protein] + UDP-3-O-(3-hydroxytetradecanoyl)-D-glucosamine => Acyl carrier protein + H+ + UDP-2,3-bis(3-hydroxytetradecanoyl)glucosamine  (cytosol)
   Genes: WP_022699559.1 or WP_084683446.1

10. Lipid A disaccaride synthase (LPADSS), EC 2.4.1.182
   2,3-Bis(3-hydroxytetradecanoyl)-beta-D-glucosaminyl 1-phosphate + UDP-2,3-bis(3-hydroxytetradecanoyl)glucosamine => H+ + Lipid A Disaccharide + UDP  (cytosol)
   Genes: WP_022699555.1

11. Tetraacyldisaccharide 4'kinase (TDSK), EC 2.7.1.130
   ATP + Lipid A Disaccharide => ADP + H+ + 2,3,2'3'-Tetrakis(beta-hydroxymyristoyl)-D-glucosaminyl-1,6-beta-D-glucosamine 1,4'-bisphosphate  (cytosol)
   Genes: WP_022701610.1

12. UDP-sugar hydrolase (USHD), EC 3.6.1.54
   H2O + UDP-2,3-bis(3-hydroxytetradecanoyl)glucosamine => 2 H+ + 2,3-Bis(3-hydroxytetradecanoyl)-beta-D-glucosaminyl 1-phosphate + UMP  (cytosol)

13. Endotoxin Synthesis (myristoyl transferase) (EDTXS2), EC 2.3.1.243
   KDO(2)-lipid IV(A) with laurate + Myristoyl-ACP (n-C14:0ACP) => Acyl carrier protein + KDO(2)-lipid (A)  (cytosol)

14. Lipid A transport via ABC system (periplasm) (LIPAabcpp)
   ATP [cytosol] + H2O [cytosol] + KDO(2)-lipid (A) [cytosol] => ADP [cytosol] + H+ [cytosol] + Phosphate [cytosol] + KDO(2)-lipid (A) [periplasm]
   Genes: WP_022700384.1 or WP_022701615.1

15. Lipid A transport via vector (periplasm to extracellular) (LIPAtex)
   KDO(2)-lipid (A) [periplasm] => KDO(2)-lipid (A) [extracellular space]